Protein biosynthesis > translation initiation > mRNA loading > eIF-iso4F unwinding complex > component eIF-iso4G
Digitaria exilis, MapMan bin assignment (PLAZA 5.0)

Identifier: 17.4.2.4.2
Parent bin: Protein biosynthesis > translation initiation > mRNA loading > eIF-iso4F unwinding complex

Genes assigned to this bin (4):
Dexi1A01G0020210 Dexi1B01G0018900 Dexi7A01G0011500 Dexi7B01G0012250
